Organism: Flammeovirga aprica JL-4. Proteins placed by automatic annotation (unreviewed entries).

Sub-pathway: 2-hydroxy-3-oxobutyl phosphate from D-ribulose 5-phosphate
Step 1 of 1: 3,4-dihydroxy-2-butanone-4-phosphate synthase (EC 4.1.99.12); GTP cyclohydrolase II (EC 3.5.4.25). Genes: ribBA (HHU12_03830, A0A7X9P055)
  D-ribulose 5-phosphate = (2S)-2-hydroxy-3-oxobutyl phosphate + formate + H(+) [RHEA:18457]
  GTP + 4 H2O = 2,5-diamino-6-hydroxy-4-(5-phosphoribosylamino)-pyrimidine + formate + 2 phosphate + 3 H(+) [RHEA:23704]

Sub-pathway: 5-amino-6-(D-ribitylamino)uracil from GTP
Step 2 of 4: diaminohydroxyphosphoribosylaminopyrimidine deaminase (EC 3.5.4.26); 5-amino-6-(5-phosphoribosylamino)uracil reductase (EC 1.1.1.193). Genes: ribD (HHU12_02845, A0A7X9NZS9)
  2,5-diamino-6-hydroxy-4-(5-phosphoribosylamino)-pyrimidine + H2O + H(+) = 5-amino-6-(5-phospho-D-ribosylamino)uracil + NH4(+) [RHEA:21868]
  5-amino-6-(5-phospho-D-ribitylamino)uracil + NADP(+) = 5-amino-6-(5-phospho-D-ribosylamino)uracil + NADPH + H(+) [RHEA:17845]

Sub-pathway: riboflavin from 2-hydroxy-3-oxobutyl phosphate and 5-amino-6-(D-ribitylamino)uracil
Step 1 of 2: 6,7-dimethyl-8-ribityllumazine synthase (EC 2.5.1.78). Genes: ribH (HHU12_20180, A0A7X9RX17)
  (2S)-2-hydroxy-3-oxobutyl phosphate + 5-amino-6-(D-ribitylamino)uracil = 6,7-dimethyl-8-(1-D-ribityl)lumazine + phosphate + 2 H2O + H(+) [RHEA:26152]

Pathway: riboflavin biosynthesis (cofactor biosynthesis) in Flammeovirga aprica JL-4.
